A KEGG organism pathway
Organism: Halanaeroarchaeum sulfurireducens HSR2 (Prokaryotes > Archaea > Methanobacteriota > Halanaeroarchaeum)
Projected from a reference pathway through KEGG orthologs, so not all of it need apply to this organism.

Reactions
  L-Tyrosine => L-Tyrosyl-tRNA(Tyr). ATP + L-Tyrosine + tRNA(Tyr) <=> AMP + Diphosphate + L-Tyrosyl-tRNA(Tyr) (R02918, EC 6.1.1.1). Catalysed by tyrosyl-tRNA synthetase: tyrS (HLASF_2043).
  L-Alanine => L-Alanyl-tRNA. ATP + L-Alanine + tRNA(Ala) <=> AMP + Diphosphate + L-Alanyl-tRNA (R03038, EC 6.1.1.7). Catalysed by alanyl-tRNA synthetase: alaS1 (HLASF_1425), alaS2 (HLASF_2084).
  L-Arginine => L-Arginyl-tRNA(Arg). ATP + L-Arginine + tRNA(Arg) <=> AMP + Diphosphate + L-Arginyl-tRNA(Arg) (R03646, EC 6.1.1.19). Catalysed by arginyl-tRNA synthetase: argS (HLASF_0217).
  L-Aspartate => L-Aspartyl-tRNA(Asn). ATP + L-Aspartate + tRNA(Asn) <=> AMP + Diphosphate + L-Aspartyl-tRNA(Asn) (R03647, EC 6.1.1.23). Catalysed by nondiscriminating aspartyl-tRNA synthetase: aspS (HLASF_0582).
  L-Asparaginyl-tRNA(Asn) => L-Aspartyl-tRNA(Asn). L-Asparaginyl-tRNA(Asn) + L-Glutamate + Orthophosphate + ADP <=> L-Aspartyl-tRNA(Asn) + L-Glutamine + ATP + H2O (R04212, EC 6.3.5.6). Catalysed by aspartyl-tRNA(Asn)/glutamyl-tRNA(Gln) amidotransferase subunit A: gatA (HLASF_1315); aspartyl-tRNA(Asn)/glutamyl-tRNA(Gln) amidotransferase subunit B: gatB (HLASF_0650); aspartyl-tRNA(Asn)/glutamyl-tRNA(Gln) amidotransferase subunit C: gatC (HLASF_1316).
  L-Cysteine => L-Cysteinyl-tRNA(Cys). ATP + L-Cysteine + tRNA(Cys) <=> AMP + Diphosphate + L-Cysteinyl-tRNA(Cys) (R03650, EC 6.1.1.16). Catalysed by cysteinyl-tRNA synthetase: cysS (HLASF_1297).
  Glutaminyl-tRNA => L-Glutamyl-tRNA(Gln). Glutaminyl-tRNA + L-Glutamate + Orthophosphate + ADP <=> L-Glutamyl-tRNA(Gln) + L-Glutamine + ATP + H2O (R03905, EC 6.3.5.7). Catalysed by aspartyl-tRNA(Asn)/glutamyl-tRNA(Gln) amidotransferase subunit A: gatA; aspartyl-tRNA(Asn)/glutamyl-tRNA(Gln) amidotransferase subunit B: gatB; aspartyl-tRNA(Asn)/glutamyl-tRNA(Gln) amidotransferase subunit C: gatC; glutamyl-tRNA(Gln) amidotransferase subunit E: gatE (HLASF_1091); glutamyl-tRNA(Gln) amidotransferase subunit D: gatD (HLASF_1911).
  Glycine => Glycyl-tRNA(Gly). ATP + Glycine + tRNA(Gly) <=> AMP + Diphosphate + Glycyl-tRNA(Gly) (R03654, EC 6.1.1.14). Catalysed by glycyl-tRNA synthetase: HLASF_0046.
  L-Histidine => L-Histidyl-tRNA(His). ATP + L-Histidine + tRNA(His) <=> AMP + Diphosphate + L-Histidyl-tRNA(His) (R03655, EC 6.1.1.21). Catalysed by histidyl-tRNA synthetase: hisS (HLASF_0166).
  L-Isoleucine => L-Isoleucyl-tRNA(Ile). ATP + L-Isoleucine + tRNA(Ile) <=> AMP + Diphosphate + L-Isoleucyl-tRNA(Ile) (R03656, EC 6.1.1.5). Catalysed by isoleucyl-tRNA synthetase: ileS (HLASF_0141).
  L-Leucine => L-Leucyl-tRNA. ATP + L-Leucine + tRNA(Leu) <=> AMP + Diphosphate + L-Leucyl-tRNA (R03657, EC 6.1.1.4). Catalysed by leucyl-tRNA synthetase: leuS (HLASF_2036).
  L-Lysine => L-Lysyl-tRNA. ATP + L-Lysine + tRNA(Lys) <=> AMP + Diphosphate + L-Lysyl-tRNA (R03658, EC 6.1.1.6). Catalysed by lysyl-tRNA synthetase, class I: lysS (HLASF_1967).
  L-Methionine => L-Methionyl-tRNA. ATP + L-Methionine + tRNA(Met) <=> AMP + Diphosphate + L-Methionyl-tRNA (R03659, EC 6.1.1.10). Catalysed by methionyl-tRNA synthetase: metG (HLASF_0640).
  L-Phenylalanine => L-Phenylalanyl-tRNA(Phe). ATP + L-Phenylalanine + tRNA(Phe) <=> AMP + Diphosphate + L-Phenylalanyl-tRNA(Phe) (R03660, EC 6.1.1.20). Catalysed by phenylalanyl-tRNA synthetase alpha chain: pheS (HLASF_2028); phenylalanyl-tRNA synthetase beta chain: pheT (HLASF_2027).
  L-Proline => L-Prolyl-tRNA(Pro). ATP + L-Proline + tRNA(Pro) <=> AMP + Diphosphate + L-Prolyl-tRNA(Pro) (R03661, EC 6.1.1.15). Catalysed by prolyl-tRNA synthetase: proS (HLASF_0691).
  L-Serine => L-Seryl-tRNA(Ser). ATP + L-Serine + tRNA(Ser) <=> AMP + Diphosphate + L-Seryl-tRNA(Ser) (R03662, EC 6.1.1.11). Catalysed by seryl-tRNA synthetase: serS (HLASF_1996).
  L-Threonine => L-Threonyl-tRNA(Thr). ATP + L-Threonine + tRNA(Thr) <=> AMP + Diphosphate + L-Threonyl-tRNA(Thr) (R03663, EC 6.1.1.3). Catalysed by threonyl-tRNA synthetase: thrS (HLASF_1905).
  L-Tryptophan => L-Tryptophanyl-tRNA(Trp). ATP + L-Tryptophan + tRNA(Trp) <=> AMP + Diphosphate + L-Tryptophanyl-tRNA(Trp) (R03664, EC 6.1.1.2). Catalysed by tryptophanyl-tRNA synthetase: trpS (HLASF_2029).
  L-Valine => L-Valyl-tRNA(Val). ATP + L-Valine + tRNA(Val) <=> AMP + Diphosphate + L-Valyl-tRNA(Val) (R03665, EC 6.1.1.9). Catalysed by valyl-tRNA synthetase: valS (HLASF_0274).
  L-Aspartate => L-Aspartyl-tRNA(Asp). tRNA(Asp) + L-Aspartate + ATP <=> L-Aspartyl-tRNA(Asp) + Diphosphate + AMP (R05577, EC 6.1.1.23). Catalysed by nondiscriminating aspartyl-tRNA synthetase: aspS.
  L-Glutamate => L-Glutamyl-tRNA(Glu). tRNA(Glu) + L-Glutamate + ATP <=> L-Glutamyl-tRNA(Glu) + Diphosphate + AMP (R05578, EC 6.1.1.17). Catalysed by glutamyl-tRNA synthetase: gltX (HLASF_1446).
  L-Serine => L-Seryl-tRNA(Sec). ATP + L-Serine + tRNA(Sec) <=> AMP + Diphosphate + L-Seryl-tRNA(Sec) (R08218, EC 6.1.1.11). Catalysed by seryl-tRNA synthetase: serS.

Other genes on the map
  HLASF_0337: tRNA-Ala [K14218]
  HLASF_1154: tRNA-Ala [K14218]
  HLASF_2021: tRNA-Ala [K14218]
  HLASF_0279: tRNA-Arg [K14219]
  HLASF_0280: tRNA-Arg [K14219]
  HLASF_0476: tRNA-Arg [K14219]
  HLASF_1076: tRNA-Arg [K14219]
  HLASF_1476: tRNA-Arg [K14219]
  HLASF_2124: tRNA-Arg [K14219]
  HLASF_0468: tRNA-Asn [K14220]
  HLASF_0498: tRNA-Asp [K14221]
  HLASF_2015: tRNA-Cys [K14222]
  HLASF_0011: tRNA-Gln [K14223]
  HLASF_0777: tRNA-Gln [K14223]
  HLASF_1276: tRNA-Glu [K14224]
  HLASF_1573: tRNA-Glu [K14224]
  HLASF_1486: tRNA-Gly [K14225]
  HLASF_1796: tRNA-Gly [K14225]
  HLASF_1970: tRNA-Gly [K14225]
  HLASF_0156: tRNA-His [K14226]
  HLASF_1929: tRNA-Ile [K14227]
  HLASF_1382: tRNA-Leu [K14228]
  HLASF_1420: tRNA-Leu [K14228]
  HLASF_1461: tRNA-Leu [K14228]
  HLASF_1620: tRNA-Leu [K14228]
  HLASF_1938: tRNA-Leu [K14228]
  HLASF_0246: tRNA-Lys [K14229]
  HLASF_1371: tRNA-Lys [K14229]
  HLASF_0467: tRNA-Met [K14230]
  HLASF_0812: tRNA-Met [K14230]
  HLASF_0839: tRNA-Met [K14230]
  HLASF_1732: tRNA-Met [K14230]
  HLASF_0447: tRNA-Phe [K14231]
  HLASF_0149: tRNA-Pro [K14232]
  HLASF_0189: tRNA-Pro [K14232]
  HLASF_1764: tRNA-Pro [K14232]
  HLASF_0237: tRNA-Ser [K14233]
  HLASF_0556: tRNA-Ser [K14233]
  HLASF_1466: tRNA-Ser [K14233]
  HLASF_1633: tRNA-Ser [K14233]
  HLASF_0873: tRNA-Thr [K14234]
  HLASF_0995: tRNA-Thr [K14234]
  HLASF_1974: tRNA-Thr [K14234]
  HLASF_0547: tRNA-Tyr [K14236]
  HLASF_0486: tRNA-Val [K14237]
  HLASF_1702: tRNA-Val [K14237]
  HLASF_1741: tRNA-Val [K14237]

The pathway described above: Aminoacyl-tRNA biosynthesis - Halanaeroarchaeum sulfurireducens HSR2
KEGG pathway hsu00970
Class: Genetic Information Processing > Translation
